Photosynthesis > photophosphorylation > photosystem I > assembly and maintenance > assembly factor (HCF101)
Brachypodium distachyon, MapMan bin assignment (PLAZA 5.0)

Identifier: 1.1.4.3.1
Parent bin: Photosynthesis > photophosphorylation > photosystem I > assembly and maintenance

Genes assigned to this bin (1):
- LOC100827268 (fe-S cluster assembly factor HCF101, chloroplastic)
